Mycena olivaceomarginata CBHHK47/15 v1.0 (Mycoli1)

Carbohydrate-active enzymes of this genome, by CAZy family (JGI protein ids).
Taxonomy ID: 230810
Lineage: cellular organisms; Eukaryota; Opisthokonta; Fungi; Dikarya; Basidiomycota; Agaricomycotina; Agaricomycetes; Agaricomycetidae; Agaricales; Marasmiineae; Mycenaceae; Mycena
PMID: 38942024
Glycoside Hydrolases (GH) in 1187 proteins; GlycosylTransferases (GT) in 280 proteins; Polysaccharide Lyases (PL) in 87 proteins; Carbohydrate Esterases (CE) in 147 proteins; Auxiliary Activitys (AA) in 487 proteins; Carbohydrate-Binding Modules (CBM) in 317 proteins

GH1 (4): 2898363; 3543121; 2779558; 2834948
GH2 (10): 3035109; 3109435; 3079333; 3088401; 3764522; 3869368; 3609953; 3744674; 2575366; 2844079
GH3 (54): 3475738; 3432333; 3085850; 3088239; 3443233; 3101850; 3434951; 3055251; 3080241; 3110503; 3107878; 54160; 380358; 3527321; 802015; 3862382; 3496867; 3910309; 416550; 3559541; 3756722; 729667; 3682995; 3753837; 3637170; 3547711; 3909865; 3857959; 3503261; 3772710; 3702556; 2521607; 2449145; 2339889; 2583131; 2353006; 1145933; 2424809; 2322132; 1572203; 2381202; 2210786; 2200368; 1163284; 2390013; 2661025; 2682428; 2779527; 2595600; 2815237; 2588545; 2680696; 2748016; 2749083
GH5 (80): 3138724; 3122050; 2867526; 2964283; 3105147; 3425233; 3470262; 3007528; 3012964; 3093157; 3092201; 3116315; 2941467; 2982592; 3447961; 3084196; 3455059; 3151441; 3117510; 3438948; 2980951; 3688601; 3487322; 3678350; 556171; 3730954; 945880; 3479173; 3699174; 3656463; 3487907; 3855592; 664555; 3787206; 3780638; 3882991; 3694018; 3631589; 3899896; 555896; 3609097; 3860373; 3727848; 3602796; 3756939; 3882918; 3496800; 3891025; 3890793; 3868571; 2214221; 2343699; 2236788; 2556780; 2275187; 2423496; 2531850; 2329470; 2409695; 2372473; 2352702; 2338019; 12018; 2377128; 2570739; 1682386; 1116522; 1446080; 2301633; 1682113; 2608221; 2674183; 2677239; 2732555; 2612521; 2664374; 2821794; 2790970; 2605262; 2771382
GH6 (2): 3090448; 2437015
GH7 (24): 3128353; 2902863; 3089750; 3118340; 3457191; 3577094; 3547866; 3711492; 2207881; 2350741; 2207414; 2402207; 2209358; 2366032; 2447818; 2214628; 2359899; 2465657; 2369796; 2453376; 2481762; 2403646; 2620019; 2700350
GH7+CBM1 (8): 3099107; 3088791; 3098824; 3446854; 3111666; 3615726; 2518650; 2826550
GH9 (1): 601845
GH10 (9): 3153041; 3128431; 3438603; 3449881; 3467184; 3538674; 2391033; 2336047; 2659783
GH11 (4): 3090113; 3083931; 3640065; 3752857
GH11+CBM1 (5): 3085058; 3108375; 3719888; 2376028; 2511210
GH12 (14): 2893552; 2856046; 2858868; 2986622; 3535668; 988572; 3683386; 2462879; 2432124; 2342931; 2512426; 2817362; 2701513; 2620493
GH13 (23): 3455544; 3119884; 3155711; 3143480; 3572820; 3525707; 834074; 3494963; 3570023; 3884867; 3898342; 3696886; 3559543; 2440730; 2471809; 120627; 2328506; 1508137; 2533549; 2794403; 2640788; 2589313; 2735104
GH13+CBM20 (5): 3098049; 3729052; 3684593; 2361296; 2335802
GH13+GH133 (1): 3884910
GH13+GT5 (1): 2660606
GH15 (4): 3010248; 3488978; 3689269; 2783675
GH15+CBM20 (3): 2910093; 3085776; 821918
GH16 (134): 3435759; 3439343; 3450874; 3126254; 3118767; 3088047; 2913072; 3453137; 3127031; 3099782; 3068326; 3470334; 3432737; 3110115; 3094655; 2965440; 3113961; 3426945; 2861372; 3081966; 3111402; 3023093; 3092508; 3099625; 3423740; 3461573; 3445128; 3087578; 3432329; 3445147; 3097560; 2875358; 3465957; 3634696; 3668472; 408123; 3640951; 3882546; 480688; 3706068; 3499403; 3756010; 783877; 3879129; 3525217; 728984; 3553235; 3696285; 3599834; 911316; 3905292; 3578673; 3903958; 3495092; 3680757; 3551654; 3867407; 3498234; 3493574; 3623826; 3500997; 3870289; 3643645; 3868845; 3564501; 3869153; 3711792; 3755692; 3855373; 3609240; 3722398; 801666; 2412075; 2395399; 1365391; 2582432; 2396021; 2335995; 1076676; 2371943; 2393660; 2396011; 1214620; 2354394; 2366828; 2525068; 1289780; 2415116; 2398847; 2368177; 2585465; 2246423; 2341564; 2423337; 2341796; 2575568; 2222530; 223005; 2445970; 2386517; 2393639; 1596955; 2370008; 2498970; 2465649; 2349562; 2394696; 2540942; 256760; 2330425; 2827349; 2746882; 2586370; 2758319; 2609494; 2826219; 2734948; 2672623; 2668654; 2826877; 2726409; 2698893; 2614197; 2738199; 2707893; 2753850; 2698868; 2734952; 2787044; 2821346; 2614594; 2687651; 2688548; 2608620
GH17 (5): 2987808; 2402589; 2664383; 2693208; 2706062
GH18 (84): 3105309; 3441280; 3136105; 3467564; 3469047; 3469020; 3133026; 3443479; 3087061; 2850591; 3094580; 3459328; 3110660; 3091266; 3111052; 2989384; 3436848; 3444211; 3469017; 2912597; 3129315; 3082557; 3085821; 3545079; 3665321; 3755335; 3774732; 3866116; 3547376; 3650120; 3614389; 3595779; 3575247; 755866; 3547371; 3882284; 3861582; 2352745; 2212204; 2385596; 2338875; 2357478; 1245072; 2327701; 2403980; 2392124; 2371534; 2401884; 2354767; 2370812; 2568148; 2336294; 2381819; 2521010; 2335628; 2561186; 1605878; 1665015; 2573685; 1336790; 2340015; 2353580; 2358998; 2575135; 2329730; 2410010; 2820072; 2649203; 2654791; 2832327; 2597256; 2736332; 2636231; 2655445; 2687572; 2803563; 2832290; 2764252; 2592540; 2602842; 2811570; 2750395; 2762164; 2762241
GH18+CBM5 (3): 3105251; 953318; 2354287
GH18+CBM5+CBM5 (1): 2671756
GH18+CBM50 (1): 3455157
GH18+CBM50+CBM50 (2): 3899638; 2615742
GH18+CBM50+CBM50+CBM50 (1): 2640869
GH20 (7): 3112621; 3120791; 3697735; 3607916; 3583499; 2583934; 2788724
GH23 (8): 3785224; 2248440; 1379113; 2206014; 2379390; 2722775; 2669600; 2700616
GH24 (8): 2850487; 3672209; 2521099; 2537238; 2433349; 2520963; 2779856; 2776271
GH25 (9): 3162264; 2912963; 2912953; 3872087; 3645283; 2397546; 2803867; 2754307; 2754320
GH27 (6): 2939206; 2921967; 2788898; 2803744; 2830037; 2736599
GH27+CBMnc (1): 2774546
GH28 (56): 3107614; 3086177; 3097511; 3089974; 310753; 3132610; 3087940; 3108576; 3024693; 3095467; 3106939; 3455524; 3123029; 3108047; 3086753; 3088843; 3084518; 3107075; 3438799; 3087930; 3139943; 3094892; 3864379; 3631298; 3870733; 3757216; 3897193; 3513915; 3560393; 3489665; 3725078; 3609094; 3556640; 3643618; 2263415; 2581288; 2576999; 2349536; 1410499; 2392351; 2559780; 2418795; 2241918; 2343215; 192895; 2514009; 2363588; 2574138; 2438934; 2519769; 2781342; 2724363; 2711333; 2666493; 2678728; 2623284
GH28+GH28 (1): 3712816
GH29 (9): 3427850; 3096833; 3492827; 3871709; 3675031; 3873428; 3490818; 2445577; 2458871
GH30 (15): 3097243; 3106587; 3083698; 3110313; 450862; 3649984; 3564334; 3897791; 3561078; 2557061; 2508964; 151935; 2814676; 2661901; 2814470
GH30+CBM1 (1): 3124395
GH31 (34): 3102760; 3427931; 2973971; 2906676; 2887340; 2859881; 3092893; 3458064; 3687077; 3580388; 3872237; 3886410; 3522123; 2402906; 1332668; 2408038; 2383876; 2559170; 1332335; 2189538; 2189369; 2831164; 2615897; 2742176; 2719149; 2624117; 2755958; 2616597; 2587394; 2822584; 2688421; 2784933; 2844648; 2807537
GH32 (2): 3893269; 2629691
GH35 (10): 3426154; 3104563; 3609399; 2330740; 1363562; 2438110; 2754124; 2759543; 2699047; 2841925
GH37 (4): 3441114; 3095619; 2734155; 2655488
GH38 (18): 3109285; 3443540; 3432412; 3454301; 3438750; 3086269; 3456854; 3454982; 3868886; 991158; 3692112; 43376; 3886663; 3497814; 3549854; 3712034; 3751072; 2592991
GH39 (4): 3865683; 1696038; 2495927; 2613357
GH43 (25): 2984934; 3168243; 3082707; 3151831; 3085424; 3004045; 3885426; 3865438; 3635198; 3748670; 1508211; 2350295; 1033159; 2393155; 2488099; 2350874; 2390499; 2336268; 2487397; 2270743; 2712153; 2745633; 2748582; 2813038; 2756023
GH43+CBM35 (7): 3143456; 3878915; 3485182; 2441012; 1190868; 2841907; 2791872
GH43+CBM91 (7): 3112255; 3104819; 3110917; 3110724; 2736481; 2789014; 2735388
GH43+CBMnc (4): 3469087; 3104832; 2516544; 2735353
GH44 (4): 2850257; 3708970; 3746500; 3716332
GH45 (2): 2355909; 2330163
GH47 (32): 2934381; 3472747; 3147318; 3430487; 3164084; 2934402; 3467678; 3079309; 3173749; 3044038; 3086143; 3145686; 3105087; 3164088; 3773729; 3900838; 3660414; 3573588; 3623346; 3611047; 1178949; 2414817; 2240269; 2355403; 2581297; 2453878; 2345557; 2509167; 160077; 2575052; 18646; 2761476
GH51 (6): 3082552; 3091715; 2858875; 2361456; 1365759; 2699651
GH53 (2): 3095796; 2772261
GH54 (3): 3109479; 1337591; 2661596
GH54+CBM42 (11): 3087542; 2900036; 3115139; 3098234; 3087287; 3870534; 3751150; 3899884; 842458; 1350152; 2589304
GH55 (46): 287864; 3083721; 3158258; 3467542; 3167566; 3461735; 3083286; 3463197; 2869086; 3087812; 3096163; 3453207; 3452634; 3140531; 3113577; 3170707; 3137193; 3116922; 3569532; 3878615; 3581016; 3495100; 3747595; 3875942; 3755511; 3739615; 3490638; 3591881; 3895036; 3704138; 3896349; 3517738; 1369520; 2514574; 2362673; 2239470; 2279748; 2629647; 2723872; 2765954; 2590607; 2595714; 2792479; 2831454; 2802464; 2674032
GH55+GH76 (3): 3002834; 3560735; 2832556
GH62 (1): 3629717
GH62+CBM1 (5): 2857195; 3452581; 3082104; 3856456; 2670759
GH63 (4): 3507318; 3516735; 2425544; 2656609
GH67 (2): 3430891; 2498377
GH71 (31): 3087568; 2857099; 3016883; 3104191; 2871981; 3013046; 3112259; 2857141; 3508900; 3483104; 3631833; 3519044; 3481706; 3738988; 3788504; 2361956; 2348702; 2446867; 2330479; 2369430; 2494526; 2211955; 1178240; 2739246; 2714492; 2822846; 2825946; 2817346; 2819139; 2689291; 2643764
GH72 (9): 3473308; 3433114; 3449068; 3432310; 3448489; 3760420; 3509426; 3577061; 2563352
GH72+CBM43 (3): 3081226; 2954462; 2824839
GH74 (4): 2274654; 2562610; 2330828; 2268859
GH74+CBM1 (1): 2672091
GH75 (9): 3466116; 3466117; 3718432; 2202515; 1239184; 1648596; 2451827; 2324838; 2617117
GH76 (10): 2940851; 2901406; 3142991; 3103951; 2944544; 71748; 2501109; 2403814; 2369490; 266504
GH78 (10): 3127181; 3139779; 3432533; 2873316; 3883255; 3855924; 3529854; 2511726; 2533879; 2704783
GH79 (27): 3421902; 3475346; 315488; 3082478; 3425050; 2876484; 3425049; 344531; 2969515; 315478; 3543894; 3589721; 3871218; 3564736; 3678558; 3680484; 3581815; 3620059; 2391563; 2508795; 2552741; 2211674; 2554259; 2734170; 2665468; 2734173; 2710006
GH81 (1): 3651591
GH81+CBM92 (1): 3092135
GH85 (4): 3484021; 3512824; 2397335; 2338400
GH85+GH28 (1): 3578645
GH88 (1): 2390283
GH92 (20): 2950583; 3089074; 3097147; 3104928; 3432731; 3442622; 3457664; 3653003; 3614640; 3523405; 3891113; 2580935; 2502181; 2449951; 2502621; 1427010; 2845831; 2649144; 2709654; 2628695
GH93 (7): 3666399; 3858719; 2525092; 1537644; 1121344; 2400642; 2794747
GH95 (15): 3461728; 2867983; 2883513; 3105807; 3044558; 3160184; 3872314; 3735178; 3490641; 3788854; 3871541; 3689450; 2350643; 2734939; 2758303
GH105 (6): 3128562; 3140323; 3421131; 3715396; 3857280; 3694844
GH114 (4): 3726549; 3871376; 2338008; 2454435
GH115 (5): 3865448; 3719900; 2347693; 2264744; 2680661
GH125 (5): 2924647; 3895504; 2695940; 2747387; 2779813
GH128 (49): 3425425; 340848; 2895905; 3105980; 3435206; 3009939; 2901931; 3107737; 3158893; 3080717; 3106460; 3425431; 3121968; 3430377; 3081312; 599545; 3687878; 3705523; 3747141; 3701122; 3638020; 3535349; 82467; 3489802; 915201; 3866323; 3645843; 3889930; 3671374; 3851266; 3862503; 204705; 2499450; 2247195; 2361843; 2436804; 2359959; 2584205; 2518817; 2532203; 2334515; 2347535; 2378935; 2805122; 2833171; 2767028; 2618489; 2692746; 2710226
GH131 (1): 3107649
GH131+CBM1 (2): 3906788; 2520184
GH135 (21): 2894723; 2894708; 3051139; 3159432; 2981561; 2895153; 2849795; 3056867; 2895118; 3129025; 3782885; 3860238; 1416675; 1674126; 1416605; 2528859; 2549922; 2829539; 2817632; 2717492; 2671170
GH140 (2): 3084656; 2363587
GH152 (21): 3107637; 3095320; 2904734; 3096881; 3443215; 3134479; 3094403; 3505746; 3528479; 3890422; 3784389; 3566075; 3681855; 3657570; 3867893; 2568521; 2518660; 2702945; 2733565; 2843957; 2680598
GH154 (2): 3114331; 3112878
GH195 (2): 3468293; 3468706
GHnc (21): 2992674; 3107916; 2969126; 2995768; 2931916; 3873299; 3893227; 3778600; 3492427; 3542246; 574523; 3883174; 3778533; 3514826; 229370; 2189757; 2428944; 2445663; 2638956; 2589426; 2668488
GT1 (42): 3111911; 3443184; 3443151; 3433752; 3128934; 3428366; 3085621; 3888836; 3756020; 3653065; 3756049; 700597; 3767620; 3759465; 3714248; 3653068; 3482192; 3596782; 3538007; 3869269; 3525059; 1077236; 2574106; 2359373; 2538391; 1049961; 2464201; 2509562; 2457876; 2329762; 2538394; 2508686; 2464202; 2376173; 2538738; 2327361; 2604649; 2655764; 2838362; 2787613; 2688537; 2634294
GT2 (37): 3138173; 3090905; 3107087; 2875664; 3087434; 3448814; 2881277; 3134847; 3106140; 2972305; 3099019; 2867783; 3098947; 3103287; 3453680; 3174707; 2875637; 3788291; 3534942; 3525922; 3699384; 2329703; 2384150; 2321082; 2387097; 2181643; 2501487; 2396757; 2336955; 1706106; 1041134; 2544966; 2706924; 2708466; 2717094; 2664953; 2724966
GT3 (3): 3851591; 1702799; 2401075
GT4 (12): 3002062; 3078834; 3464945; 3002074; 2542022; 2574158; 2509945; 2449949; 2375458; 2832106; 2796666; 2714912
GT8 (13): 3044129; 3108827; 3091389; 3460032; 3570810; 3727029; 3570809; 3727033; 3762587; 3573225; 2557717; 2566576; 2596860
GT15 (36): 3084121; 3441622; 3137979; 3078951; 3043910; 3124948; 3169926; 3441621; 3100617; 3088790; 3430333; 3115092; 3474693; 3129963; 3619522; 3631470; 3876387; 3505100; 3505101; 566804; 3877521; 2495285; 2411009; 2419139; 2188416; 2495278; 2417619; 2436623; 2620465; 2641765; 2779885; 2749022; 2620464; 2711352; 2660558; 2692952
GT17 (2): 3901704; 2717925
GT20 (8): 2981800; 3472297; 2969760; 3689300; 2491933; 2792094; 2792334; 2826314
GT21 (1): 2493967
GT22 (8): 3079105; 2983073; 2954100; 3014139; 3696030; 2677323; 2831059; 2784960
GT24 (2): 3109344; 3477661
GT31 (1): 3080655
GT32 (3): 613957; 1586316; 2772875
GT33 (1): 3112981
GT35 (5): 3096660; 3435940; 3515781; 3525009; 2502726
GT39 (9): 3082194; 3524627; 996009; 3492165; 2515147; 2274877; 2706011; 2689656; 2656663
GT48 (17): 3142684; 3096704; 3109035; 3078935; 3115232; 3096975; 3472608; 3890398; 3643491; 3635683; 3654976; 3736328; 3711366; 3502884; 3867892; 2416979; 2364423
GT49 (1): 2840433
GT50 (1): 2661198
GT57 (3): 3079287; 3094497; 482825
GT58 (1): 2326889
GT59 (2): 3088870; 2562512
GT66 (3): 3666459; 3554241; 1537017
GT69 (19): 3058420; 2864045; 2964945; 2920789; 3028583; 3460434; 3101717; 3575561; 3877734; 3644058; 3892813; 3670565; 2343093; 2397955; 1123483; 2430056; 2810281; 2680384; 2632935
GT76 (3): 3017469; 2892339; 2717071
GT90 (9): 3085695; 2915880; 3641407; 3773207; 3869377; 1054047; 2360454; 2710762; 2702204
GTnc (37): 3475068; 3466246; 3088173; 3107380; 3157551; 3460427; 2947991; 3424479; 3424966; 3138106; 3877736; 3865119; 3646128; 3752185; 3868467; 3510672; 3718979; 3635593; 2456036; 2363853; 2335067; 2534816; 2563606; 2528529; 2407467; 2494338; 1080062; 2362711; 2531139; 2369860; 2376512; 2470173; 2750814; 2769913; 2759409; 2808017; 2750997
PL1 (22): 3085755; 3447020; 3111245; 3439898; 3475571; 3873753; 3487721; 595154; 3858027; 3767257; 3882280; 3850762; 3559141; 2323785; 2571128; 2384083; 1401716; 2571147; 2322964; 2605380; 2682457; 2617363
PL3 (2): 1463056; 2621651
PL4 (9): 3081343; 3084543; 3083468; 3101001; 3744885; 686786; 2556806; 2529595; 1169460
PL8 (5): 3104521; 3087240; 3092216; 3095191; 3576951
PL14 (5): 3428627; 976311; 2327333; 2407452; 2668711
PL20 (19): 3098854; 3118225; 3166642; 3113925; 3144136; 3591467; 3592521; 3543901; 3779367; 3592493; 3892590; 3592490; 3592532; 2420424; 2402956; 2702541; 2701151; 2728448; 2778034
PL26 (1): 618403
PL35 (3): 3105325; 2860087; 2672611
PL38 (20): 2849114; 3164772; 3136691; 3436879; 950958; 3730755; 3586698; 3614478; 3885736; 3876419; 2499209; 1596384; 1550920; 2446298; 2346933; 2731162; 2802188; 2693903; 2714771; 2714775
PL42 (1): 3114418
CE1 (2): 3431523; 2577227
CE1+CBM1 (2): 3860882; 2746930
CE3 (1): 3550916
CE4 (37): 3434211; 2913735; 2851084; 2885980; 3088623; 3422879; 3119654; 3079370; 2875548; 2880803; 2875561; 2855312; 2992800; 2947920; 3521002; 3579045; 3903659; 3859348; 3763976; 1526381; 2366718; 2460924; 1294887; 1383638; 2439679; 2330530; 1541364; 2414735; 2525991; 2270122; 2828951; 2821901; 2610172; 2610066; 2671647; 2821887; 2778807
CE4+CBM13 (9): 3479318; 3520424; 1564896; 2423324; 1564876; 1541576; 1541165; 1541548; 1565326
CE5 (19): 3468690; 3101787; 3089031; 3087105; 2976447; 3091327; 3084188; 3459617; 3506178; 3901661; 3631240; 3660512; 3585464; 2540786; 2183094; 2391917; 2696905; 2771687; 2695009
CE5+CBM1 (5): 3087993; 3090772; 3692323; 2353676; 223760
CE8 (20): 2854890; 3472485; 3451200; 3468610; 3107607; 3583625; 3867179; 3566494; 3507972; 3583635; 3897189; 3733926; 3866245; 445833; 2505314; 2356663; 1387084; 2711105; 2602062; 2803811
CE9 (1): 2832294
CE12 (6): 3470931; 3086916; 942814; 1518319; 1518364; 2631918
CE15 (2): 3081747; 3081077
CE16 (13): 3424045; 3436320; 3852417; 3864826; 2475083; 2383489; 2445804; 2390356; 2372745; 2790617; 2710171; 2816920; 2613323
CEnc (23): 2922643; 2887344; 3064722; 3895765; 3605734; 3603646; 2478544; 2463582; 2392346; 2351404; 1216345; 2498318; 2475071; 2383470; 2461754; 2742129; 2739007; 2832020; 2836751; 2790640; 2665039; 2848065; 2742166
AA1 (75): 3430373; 3085976; 3116930; 3081798; 3081391; 3105157; 3087107; 2938084; 3111631; 3442149; 2921358; 3429558; 3107153; 3434208; 3106350; 3081351; 3098993; 3110460; 3110657; 3424361; 3722619; 3681524; 3553587; 3780607; 3714246; 3694721; 3725952; 3773859; 3870266; 3786968; 3853566; 3550938; 3869567; 3665489; 3765562; 3595547; 760205; 3853038; 3709959; 3688614; 3705882; 3862004; 3859791; 2357507; 2374966; 2568799; 1324234; 2501873; 2347281; 2402235; 2343729; 2367127; 2564475; 2476155; 2375198; 2374934; 2336870; 2448467; 2562540; 2353866; 2442752; 2757755; 2844448; 2757271; 2691887; 2815414; 2749369; 2627088; 2699919; 2813810; 2780815; 2749373; 2586168; 2690726; 2763709
AA2 (55): 3088156; 3088041; 3471782; 3100649; 3449539; 3470345; 2939945; 3080752; 3166561; 3083298; 3470344; 3086247; 3450592; 2964542; 3459779; 3026861; 3464383; 2985214; 3089364; 2928904; 3001918; 3146534; 3004092; 3681622; 3498801; 3604059; 3767361; 3550826; 3483666; 3485846; 3495507; 3768496; 3610128; 3606005; 2359189; 2386786; 1709298; 2532768; 2424783; 2495222; 245948; 2358895; 2415501; 2690444; 2712026; 2694910; 2741972; 2678310; 2687614; 2736910; 2678304; 2844143; 2691559; 2731815; 2779328
AA3 (238): 3049200; 3013068; 3107727; 3446723; 3079524; 2909096; 3087367; 3139597; 3083300; 3083180; 3120055; 3089138; 3148865; 3149368; 3084811; 2906087; 3128031; 2872324; 3086543; 3027613; 3087718; 3086809; 3114442; 3097674; 3085308; 2952326; 3094389; 3079836; 3002129; 2983281; 3157839; 328517; 3096690; 3108221; 3083501; 3084503; 3431331; 2851813; 3142920; 3471734; 3153725; 3086297; 2968319; 2850022; 3131155; 3118656; 3084463; 3115401; 3107382; 2895285; 3082005; 3084242; 2973109; 3466555; 3133840; 3429510; 3110433; 3469811; 3108889; 3111364; 3099445; 3022570; 3117478; 3105970; 3450840; 3168752; 2864147; 2940848; 3090663; 3112052; 3878893; 737236; 3544474; 3531722; 3509541; 3530737; 520117; 3606284; 3559949; 574794; 3610145; 3503234; 3549711; 513440; 3718497; 3552770; 3634518; 3693843; 3898340; 3732803; 813909; 3573850; 3655821; 3857697; 3695436; 3853948; 3853704; 356176; 3893520; 3708913; 3883188; 3557341; 3576758; 3889494; 3671434; 3855494; 3878906; 3519217; 3737424; 3557381; 3611084; 3693938; 3864915; 3894081; 3630110; 3758993; 3663428; 3857812; 3517090; 3491304; 3536282; 3883287; 3733879; 3508502; 3863262; 3873018; 710475; 3625277; 3482070; 3682918; 3591413; 3666550; 3867807; 3782930; 500451; 3768513; 3862123; 3745062; 3658785; 3853181; 3863736; 3642027; 3530803; 3623159; 3505858; 2350413; 2584272; 2357309; 122621; 2556997
AA3 (238): 2406978; 2443359; 2337604; 2198947; 2366932; 2417701; 2344824; 2412611; 1070962; 2342693; 2546316; 1237657; 2467376; 2378667; 2319895; 2453717; 2452181; 2504680; 2519345; 2486522; 2293201; 2347295; 2362146; 2335901; 2477964; 2383474; 2406617; 2336072; 2355076; 2575689; 2451083; 2390364; 1140373; 2398450; 2395854; 2352657; 2356553; 2465610; 2385589; 2474750; 2335445; 2277503; 2321824; 2330869; 1693879; 2357289; 1362814; 2623144; 2778774; 2825907; 2719003; 2744649; 2732840; 2747466; 2689247; 2752535; 2783486; 2622608; 2760534; 2787410; 2646052; 2734388; 2761292; 2693500; 2752458; 2593541; 2823746; 2695857; 2606381; 2706170; 2704997; 2752414; 2721233; 2706459; 2819483; 2713455; 2834681; 2648707; 2706382; 2779716; 2799640; 2624379; 2680487; 2815901; 2666805; 2671680; 2630024; 2754454
AA3+CBM1 (2): 3149739; 3758537
AA5 (50): 2931004; 3111316; 2924695; 3116741; 2873455; 3086340; 2982803; 3113843; 3085264; 3092261; 3079276; 3085491; 3852262; 3581903; 3479602; 3762705; 408138; 3875050; 3543876; 3510247; 3895282; 3861287; 3575553; 3564460; 3563469; 3885387; 3510246; 3581901; 3854693; 3876685; 3478254; 3626236; 3510243; 2566919; 2490747; 2484507; 2442666; 2367315; 1700435; 2490585; 1140230; 1621059; 2512734; 2580860; 1142096; 2633131; 2624096; 2675170; 2675172; 2710046
AA6 (6): 2926504; 2926517; 3875493; 2393439; 2828219; 2828201
AA7 (9): 3114805; 3485964; 3864124; 1287454; 2322974; 2382087; 2755710; 2691359; 2820741
AA8 (1): 2248193
AA8+AA3 (2): 3450213; 3443183
AA9 (26): 2911514; 3426122; 3106456; 3081198; 2871744; 3139030; 3084260; 3093553; 3559479; 3581811; 3861725; 2351722; 2434674; 2352370; 2497629; 1222752; 2493095; 2511828; 2354891; 2519709; 2739358; 2765618; 2839379; 2845186; 2705490; 2692069
AA9+CBM1 (8): 3466387; 3426075; 3880189; 3711841; 3711835; 882207; 3755458; 2387894
AA12 (2): 2850728; 2798033
AA14 (6): 3472842; 2874891; 3572414; 997527; 2335963; 2705942
AA16 (4): 3423713; 3514534; 2412509; 2363172
CBM1 (8): 2892595; 3476276; 2862941; 3042461; 3485827; 162986; 2763804; 2682085
CBM1+CE16 (3): 3106485; 2374378; 2606616
CBM1+CE3 (4): 3110789; 3758562; 501434; 3605743
CBM1+GH10 (14): 3098122; 3083892; 3093925; 3091442; 3087130; 3113869; 3113593; 3087709; 3490831; 3765336; 3484152; 3767384; 3756061; 2652545
CBM1+GH27 (1): 2492787
CBM1+GH3 (2): 2440726; 2471807
CBM1+GH43+CBM91 (3): 3111334; 3738915; 3856442
CBM1+GH5 (10): 3118667; 3430777; 626033; 940137; 3857561; 3477040; 1498903; 1697036; 2361051; 1368120
CBM1+GH6 (2): 3577968; 2735777
CBM12 (1): 2717204
CBM13 (51): 2882082; 2892579; 3466353; 3170908; 3426958; 3172685; 3461394; 2870903; 3175113; 3460946; 3873189; 3584393; 3500398; 99543; 3718715; 882943; 3554530; 3853119; 972256; 921480; 3660618; 3866423; 3632990; 1340514; 2538811; 2381808; 2241364; 2335651; 2346521; 1248265; 1121156; 2362160; 2539664; 2346513; 2411921; 2390429; 2346568; 2531556; 2334814; 2524368; 2682182; 2688032; 2763652; 2692592; 2729112; 2775783; 2634425; 2758948; 2683525; 2790809; 2801532
CBM13+AA7 (1): 3002972
CBM13+CBM13 (13): 3464308; 3132606; 3751197; 3856359; 3704754; 1090348; 2508114; 1491073; 2565667; 2565513; 2755304; 2779704; 2747477
CBM18 (1): 165027
CBM18+CBM18+GH18 (4): 3146918; 2758172; 2817404; 2734817
CBM18+GH16 (2): 2900051; 2832340
CBM18+GH18 (2): 3475053; 2347607
CBM20 (2): 51384; 1101155
CBM21 (3): 3428582; 1140198; 2625337
CBM21+GH13 (3): 2959708; 2761561; 2736145
CBM35 (1): 3619893
CBM43 (1): 3467498
CBM48 (1): 2438030
CBM48+GH13 (2): 3049474; 2860727
CBM50 (8): 3077462; 3435021; 2460057; 2345410; 2392137; 2683543; 2732281; 2781160
CBM50+CBM50 (11): 3684599; 3700583; 3605776; 3552809; 3700591; 2370850; 2353641; 2212548; 2453139; 2402205; 2598183
CBM50+CBM50+CBM50 (5): 3862329; 2455339; 2526045; 2335624; 2652311
CBM50+CBM50+CBM50+CBM50 (3): 3603625; 1535830; 2434036
CBM50+CBM50+CBM50+CBM50+CBM50 (1): 3136828
CBM50+CBM50+CBM50+CBM50+CBM50+CBM50 (2): 3443508; 3603579
CBM52 (2): 829635; 2726807
CBM52+CBM52 (6): 3154112; 3124854; 2976308; 1318039; 2726801; 2761964
CBM67 (16): 3449792; 3144779; 3439029; 3458412; 3144749; 3878217; 3722684; 3480106; 3893889; 3712286; 3518710; 3574012; 1287262; 1242572; 2755988; 2807034
CBM67+CBM67 (22): 3467799; 2939430; 3445091; 3162077; 3130441; 2996676; 3859123; 3863287; 3878328; 3530202; 1301425; 186090; 2514212; 2445985; 2600218; 2734447; 2623610; 2816100; 2797846; 2661381; 2741437; 2611071
CBM67+CBM67+GH78 (2): 3426455; 3463533
CBM92 (2): 3428517; 2567014
CBM92+CBM92 (1): 2622184